Phosphatidylserine biosynthesis in Hypocryptadius cinnamomeus

Class: Phospholipid metabolism. Proteins placed by automatic annotation (unreviewed entries).

Member: L-serine-phosphatidylethanolamine phosphatidyltransferase (EC 2.7.8.29). Genes: Ptdss1 (HYPCIN_R07210, A0A7L2PS21)
  a 1,2-diacyl-sn-glycero-3-phosphoethanolamine + L-serine = a 1,2-diacyl-sn-glycero-3-phospho-L-serine + ethanolamine [RHEA:27606]
  1-octadecanoyl-2-(4Z,7Z,10Z,13Z,16Z,19Z-docosahexaenoyl)-sn-glycero-3-phosphoethanolamine + L-serine = 1-octadecanoyl-2-(4Z,7Z,10Z,13Z,16Z,19Z-docosahexaenoyl)-sn-glycero-3-phosphoserine + ethanolamine [RHEA:41492]
  1-(1Z-octadecenyl)-2-(5Z,8Z,11Z,14Z- eicosatetraenoyl)-sn-glycero-3-phosphoethanolamine + L-serine = 1-(1Z-octadecenyl)-2-(5Z,8Z,11Z,14Z-eicosatetraenoyl)-sn-glycero-3-phospho-L-serine + ethanolamine [RHEA:41604]
  1-octadecanoyl-2-(5Z,8Z,11Z,14Z)-eicosatetraenoyl-sn-glycero-3-phosphoethanolamine + L-serine = 1-octadecanoyl-2-(5Z,8Z,11Z,14Z)-eicosatetraenoyl-sn-glycero-3-phosphoserine + ethanolamine [RHEA:41500]
  1-hexadecanoyl-2-(4Z,7Z,10Z,13Z,16Z,19Z-docosahexaenoyl)-sn-glycero-3-phosphoethanolamine + L-serine = 1-hexadecanoyl-2-(4Z,7Z,10Z,13Z,16Z,19Z-docosahexaenoyl)-sn-glycero-3-phosphoserine + ethanolamine [RHEA:41488]
  1-(1Z-octadecenyl)-2-(9Z-octadecenoyl)-sn-glycero-3-phosphoethanolamine + L-serine = 1-(1Z-octadecenyl)-2-(9Z-octadecenoyl)-sn-glycero-3-phospho-L-serine + ethanolamine [RHEA:41600]
  1-octadecanoyl-2-(9Z-octadecenoyl)-sn-glycero-3-phosphoethanolamine + L-serine = 1-octadecanoyl-2-(9Z-octadecenoyl)-sn-glycero-3-phospho-L-serine + ethanolamine [RHEA:40795]
  1-(1Z-octadecenyl)-2-(4Z,7Z,10Z,13Z,16Z,19Z-docosahexaenoyl)-sn-glycero-3-phosphoethanolamine + L-serine = 1-(1Z-octadecenyl)-2-(4Z,7Z,10Z,13Z,16Z,19Z-docosahexaenoyl)-sn-glycero-3-phospho-L-serine + ethanolamine [RHEA:41496]
  1-hexadecanoyl-2-(9Z-octadecenoyl)-sn-glycero-3-phosphoethanolamine + L-serine = 1-hexadecanoyl-2-(9Z-octadecenoyl)-sn-glycero-3-phospho-L-serine + ethanolamine [RHEA:41484]
